Glycine biosynthesis in Actinomyces howellii

Class: Amino-acid biosynthesis. Proteins placed by automatic annotation (unreviewed entries).

Sub-pathway: glycine from L-serine
Step 1 of 1: glycine hydroxymethyltransferase (EC 2.1.2.1). Genes: glyA1 (NCTC11636_00960, A0A448HFZ0)
  (6R)-5,10-methylene-5,6,7,8-tetrahydrofolate + glycine + H2O = (6S)-5,6,7,8-tetrahydrofolate + L-serine [RHEA:15481]
